AMP biosynthesis via salvage pathway in Rossellomorea marisflavi

Class: Purine metabolism. Proteins placed by automatic annotation (unreviewed entries).

Sub-pathway: AMP from ADP
Step 1 of 1: adenylate kinase (EC 2.7.4.3). Genes: adk (AF331_21150, A0A0J5S6R3)
  AMP + ATP = 2 ADP [RHEA:12973]

Sub-pathway: AMP from adenine
Step 1 of 1: adenine phosphoribosyltransferase (EC 2.4.2.7). Genes: apt (AF331_01540, A0A0J5SGA3)
  AMP + diphosphate = 5-phospho-alpha-D-ribose 1-diphosphate + adenine [RHEA:16609]
